Other types of O-glycan biosynthesis - Actinoallomurus sp. NBC_01490
KEGG pathway actq00514
Organism: Actinoallomurus sp. NBC_01490 (Prokaryotes > Bacteria > Actinomycetota > Actinoallomurus)
Derived from the reference map by orthology, which does not show that the pathway is active here.
Class: Metabolism > Glycan biosynthesis and metabolism

Reactions:
- Dolichyl phosphate D-mannose + [Protein]-L-serine <=> Dolichyl phosphate + G13027 (R07620, EC 2.4.1.109). Catalysed by dolichyl-phosphate-mannose-protein mannosyltransferase: OG417_44210.
